Pathway: scatter factor/hepatocyte growth factor signaling pathway
Species: Chlorocebus sabaeus
Database: Rat Genome Database Pathway Ontology annotations
Description: Scatter factor/hepatocyte growth factor signaling impacts on various biological processes such as proliferation and survival, morphogenesis and motility. SF/HGF and its receptor c-Met have also been implicated in tumor growth and angiogenesis.
Identifier: PW:0000578
Parent terms: is a growth factor signaling pathway
Child terms with annotated genes: altered scatter factor/hepatocyte growth factor signaling pathway (1)
Evidence codes: ISO sequence orthology

Genes annotated directly (11):
- CBL (Cbl proto-oncogene): ISO PMID:18175071
- CRKL (CRK like proto-oncogene, adaptor protein): ISO PMID:14685170
- GAB1 (GRB2 associated binding protein 1): ISO PMID:14685170
- GRB2 (growth factor receptor bound protein 2): ISO PMID:14685170
- HGF (hepatocyte growth factor): ISO PMID:14685170
- MET (MET proto-oncogene, receptor tyrosine kinase): ISO PMID:14685170; ISO PMID:17065554
- PIK3R1 (phosphoinositide-3-kinase regulatory subunit 1): ISO PMID:14685170
- PLCG1 (phospholipase C gamma 1): ISO PMID:14685170
- PTPN11 (protein tyrosine phosphatase non-receptor type 11): ISO PMID:14685170
- SHC1 (SHC adaptor protein 1): ISO PMID:14685170
- SRC (SRC proto-oncogene, non-receptor tyrosine kinase): ISO PMID:14685170
